Protein homeostasis > ubiquitin-proteasome system > ubiquitin-fold protein conjugation > ubiquitin conjugation (ubiquitylation) > ubiquitin-ligase E3 activities > RING-domain E3 ligase activities > RING-H2-class ligase activities > ubiquitin protein ligase (RIE1)
Oryza sativa ssp. indica, MapMan bin assignment (PLAZA 5.0)

Identifier: 19.2.2.1.4.3.3.7
Parent bin: Protein homeostasis > ubiquitin-proteasome system > ubiquitin-fold protein conjugation > ubiquitin conjugation (ubiquitylation) > ubiquitin-ligase E3 activities > RING-domain E3 ligase activities > RING-H2-class ligase activities

Genes assigned to this bin (8):
- OsR498G0509856700.01
- OsR498G0409099000.01
- OsR498G0100266100.01
- OsR498G0204510200.01
- OsR498G0917151800.01
- OsR498G0204907700.01
- OsR498G0204725800.01
- OsR498G0714245100.01
